Organism: Solanum tuberosum
Source: MapMan bin assignment (PLAZA 5.0)

Genes assigned to this bin (1):
- LOC102582128 (brefeldin A-inhibited guanine nucleotide-exchange protein 2-like)

MapMan bin: Vesicle trafficking > post-Golgi trafficking > coat protein recruiting > ARF-GTPase guanyl-nucleotide exchange > ARF-GEF factor (BIG)
Identifier: 22.3.2.2.2
Parent bin: Vesicle trafficking > post-Golgi trafficking > coat protein recruiting > ARF-GTPase guanyl-nucleotide exchange
